Dimethylallyl diphosphate biosynthesis in Haloactinopolyspora alba

Class: Isoprenoid biosynthesis. Proteins placed by automatic annotation (unreviewed entries).

Sub-pathway: dimethylallyl diphosphate from (2E)-4-hydroxy-3-methylbutenyl diphosphate
Step 1 of 1: 4-hydroxy-3-methylbut-2-enyl diphosphate reductase (EC 1.17.7.4). Genes: ispH (CLV30_11218, A0A2P8DX23)
  isopentenyl diphosphate + 2 oxidized [2Fe-2S]-[ferredoxin] + H2O = (2E)-4-hydroxy-3-methylbut-2-enyl diphosphate + 2 reduced [2Fe-2S]-[ferredoxin] + 2 H(+) [RHEA:24488]
  dimethylallyl diphosphate + 2 oxidized [2Fe-2S]-[ferredoxin] + H2O = (2E)-4-hydroxy-3-methylbut-2-enyl diphosphate + 2 reduced [2Fe-2S]-[ferredoxin] + 2 H(+) [RHEA:24825]

Sub-pathway: dimethylallyl diphosphate from isopentenyl diphosphate
Step 1 of 1: isopentenyl-diphosphate Delta-isomerase (EC 5.3.3.2). Genes: idi (CLV30_11686, A0A2P8DT81)
  isopentenyl diphosphate = dimethylallyl diphosphate [RHEA:23284]
